Coenzyme metabolism > molybdenum cofactor biosynthesis
Oryza alta, MapMan bin assignment (PLAZA 5.0)

Identifier: 7.1
Parent bin: Coenzyme metabolism
Child terms with annotated genes: Coenzyme metabolism > molybdenum cofactor biosynthesis > precursor Z biosynthesis (5); Coenzyme metabolism > molybdenum cofactor biosynthesis > molybdopterin biosynthesis (8); Coenzyme metabolism > molybdenum cofactor biosynthesis > molybdenum ion insertion (2); Coenzyme metabolism > molybdenum cofactor biosynthesis > modification (4)

Coenzyme metabolism > molybdenum cofactor biosynthesis > precursor Z biosynthesis (5):
- GWHGAZTO079623
- GWHGAZTO029934
- GWHGAZTO017542
- GWHGAZTO015203
- GWHGAZTO067067

Coenzyme metabolism > molybdenum cofactor biosynthesis > molybdopterin biosynthesis (8):
GWHGAZTO016518, GWHGAZTO018767, GWHGAZTO019045, GWHGAZTO021319, GWHGAZTO068275, GWHGAZTO070381, GWHGAZTO070668, GWHGAZTO072924

Coenzyme metabolism > molybdenum cofactor biosynthesis > molybdenum ion insertion (2):
GWHGAZTO045917, GWHGAZTO031931

Coenzyme metabolism > molybdenum cofactor biosynthesis > modification (4):
GWHGAZTO088813, GWHGAZTO040038, GWHGAZTO088812, GWHGAZTO040039
